Lipoprotein biosynthesis (diacylglyceryl transfer) in Ancylomarina euxina

Class: Protein modification. Proteins placed by automatic annotation (unreviewed entries).

Member: phosphatidylglycerol--prolipoprotein diacylglyceryl transferase (EC 2.5.1.145). Genes: lgt (DWB61_06530, A0A425Y486)
  L-cysteinyl-[prolipoprotein] + a 1,2-diacyl-sn-glycero-3-phospho-(1'-sn-glycerol) = an S-1,2-diacyl-sn-glyceryl-L-cysteinyl-[prolipoprotein] + sn-glycerol 1-phosphate + H(+) [RHEA:56712]
